Organism: Malus domestica
Source: MapMan bin assignment (PLAZA 5.0)

Genes assigned to this bin (2):
- MD07G1197900
- MD01G1133600

MapMan bin: Lipid metabolism > fatty acid biosynthesis > endoplasmic reticulum-localized fatty acid elongase (FAE) system > fatty acid elongation complex > enoyl-CoA reductase (ECR)
Identifier: 5.1.6.1.3
Parent bin: Lipid metabolism > fatty acid biosynthesis > endoplasmic reticulum-localized fatty acid elongase (FAE) system > fatty acid elongation complex
